EMBL GEMs Chryseobacterium molle DSM 18016: Purine and Pyrimidine Biosynthesis
Organism: Chryseobacterium molle DSM 18016
24 reactions and 18 genes.
The model file names no subsystems; reactions are grouped by the subsystem or pathway that their identifiers have in BiGG, VMH, KEGG or MetaCyc, so a group may be only a fragment of its pathway.

reaction | equation | compartment | EC | gene rule | PMID
ASPCT: Aspartate carbamoyltransferase | L-Aspartate + Carbamoyl phosphate => N-Carbamoyl-L-aspartate + H+ + Phosphate | cytosol | 2.1.3.2 | WP_072998436.1 | -
DHORTS: Dihydroorotase | (S)-Dihydroorotate + H2O <=> N-Carbamoyl-L-aspartate + H+ | cytosol | 3.5.2.3 | WP_072997724.1 | -
CTPS2: CTP synthase (glutamine) | ATP + L-Glutamine + H2O + UTP => ADP + CTP + L-Glutamate + 2 H+ + Phosphate | cytosol | 6.3.4.2 | WP_072996454.1 | -
DHORD2: Dihydoorotic acid dehydrogenase (quinone8) | (S)-Dihydroorotate + Ubiquinone-8 => Orotate + Ubiquinol-8 | cytosol | - | WP_072997109.1 | -
ORPT: Orotate phosphoribosyltransferase | Orotidine 5'-phosphate + Diphosphate <=> Orotate + 5-Phospho-alpha-D-ribose 1-diphosphate | cytosol | 2.4.2.10 | WP_072996501.1 | -
GLUPRT: Glutamine phosphoribosyldiphosphate amidotransferase | L-Glutamine + H2O + 5-Phospho-alpha-D-ribose 1-diphosphate => L-Glutamate + Diphosphate + 5-Phospho-beta-D-ribosylamine | cytosol | 2.4.2.14 | WP_084081331.1 | -
PRAGSr: Phosphoribosylglycinamide synthase | ATP + Glycine + 5-Phospho-beta-D-ribosylamine <=> ADP + N1-(5-Phospho-D-ribosyl)glycinamide + H+ + Phosphate | cytosol | 6.3.4.13 | WP_072996550.1 | -
GARFT: Phosphoribosylglycinamide formyltransferase | 10-Formyltetrahydrofolate + N1-(5-Phospho-D-ribosyl)glycinamide <=> N2-Formyl-N1-(5-phospho-D-ribosyl)glycinamide + H+ + 5,6,7,8-Tetrahydrofolate | cytosol | 2.1.2.2 | WP_072995658.1 | -
PRFGS: Phosphoribosylformylglycinamidine synthase | ATP + N2-Formyl-N1-(5-phospho-D-ribosyl)glycinamide + L-Glutamine + H2O => ADP + 2-(Formamido)-N1-(5-phospho-D-ribosyl)acetamidine + L-Glutamate + H+ + Phosphate | cytosol | 6.3.5.3 | WP_072999906.1 | -
PRAIS: Phosphoribosylaminoimidazole synthase | ATP + 2-(Formamido)-N1-(5-phospho-D-ribosyl)acetamidine => ADP + 5-amino-1-(5-phospho-D-ribosyl)imidazole + 2 H+ + Phosphate | cytosol | 6.3.3.1 | WP_072995661.1 | -
AICART: Phosphoribosylaminoimidazolecarboxamide formyltransferase | 10-Formyltetrahydrofolate + 5-Amino-1-(5-Phospho-D-ribosyl)imidazole-4-carboxamide <=> 5-Formamido-1-(5-phospho-D-ribosyl)imidazole-4-carboxamide + 5,6,7,8-Tetrahydrofolate | cytosol | 2.1.2.3 | WP_072997157.1 | -
IMPC: IMP cyclohydrolase | H2O + IMP <=> 5-Formamido-1-(5-phospho-D-ribosyl)imidazole-4-carboxamide | cytosol | 3.5.4.10 | WP_072997157.1 | -
DHORD5: Dihydroorotic acid (menaquinone-8) | (S)-Dihydroorotate + Menaquinone 8 => Menaquinol 8 + Orotate | cytosol | - | WP_072997109.1 | -
DHORDi: Dihydoorotic acid dehydrogenase  irreversible | (S)-Dihydroorotate + O2 => Hydrogen peroxide + Orotate | cytosol | 1.3.99.11 | WP_072997109.1 | -
OMPDC: Orotidine-5'-phosphate decarboxylase | H+ + Orotidine 5'-phosphate => CO2 + UMP | cytosol | 4.1.1.23 | WP_072996501.1 | -
PRASCSi: Phosphoribosylaminoimidazolesuccinocarboxamide synthase | 5-amino-1-(5-phospho-D-ribosyl)imidazole-4-carboxylate + L-Aspartate + ATP => (S)-2-[5-Amino-1-(5-phospho-D-ribosyl)imidazole-4-carboxamido]succinate + ADP + H+ + Phosphate | cytosol | 6.3.2.6 | WP_084081349.1 | -
ADSL2r: Adenylosuccinate lyase | (S)-2-[5-Amino-1-(5-phospho-D-ribosyl)imidazole-4-carboxamido]succinate <=> 5-Amino-1-(5-Phospho-D-ribosyl)imidazole-4-carboxamide + Fumarate | cytosol | 4.3.2.2 | WP_072999902.1 | -
ADSL1r: Adenylsuccinate lyase | N6-(1,2-Dicarboxyethyl)-AMP <=> AMP + Fumarate | cytosol | 4.3.2.2 | WP_072999902.1 | -
ADSS: Adenylosuccinate synthase | L-Aspartate + GTP + IMP => N6-(1,2-Dicarboxyethyl)-AMP + GDP + 2 H+ + Phosphate | cytosol | 6.3.4.4 | WP_072996651.1 | -
GK2: Guanylate kinase  GMPdATP | DATP + GMP <=> DADP + GDP | cytosol | 2.7.4.8 | WP_072996709.1 | -
GMPR: GMP reductase | GMP + 2 H+ + Nicotinamide adenine dinucleotide phosphate - reduced => IMP + Nicotinamide adenine dinucleotide phosphate + Ammonium | cytosol | 1.7.1.7 | WP_072997337.1 | -
IMPD: IMP dehydrogenase | H2O + IMP + Nicotinamide adenine dinucleotide => H+ + Nicotinamide adenine dinucleotide - reduced + Xanthosine 5'-phosphate | cytosol | 1.1.1.205 | WP_072996890.1 | -
GMPS: GMP synthase | ATP + Ammonium + Xanthosine 5'-phosphate => AMP + GMP + 2 H+ + Diphosphate | cytosol | 6.3.5.2 | WP_072996548.1 | -
GMPS2: GMP synthase | ATP + L-Glutamine + H2O + Xanthosine 5'-phosphate => AMP + L-Glutamate + GMP + 2 H+ + Diphosphate | cytosol | 6.3.5.2 | WP_072996548.1 | -

Genes: WP_072999902.1, WP_072996651.1, WP_072997157.1, WP_072998436.1, WP_072996454.1, WP_072997109.1, WP_072997724.1, WP_072995658.1, WP_072996709.1, WP_084081331.1, WP_072997337.1, WP_072996548.1, WP_072996890.1, WP_072996501.1, WP_072996550.1, WP_072995661.1, WP_084081349.1, WP_072999906.1